One subsystem of 16bestgem Fragilariopsis cylindrus, a genome-scale metabolic model of Fragilariopsis cylindrus: 7 reactions and 16 genes.

1. 4-Coumarate:CoA ligase (AMP-forming)
   4-coumarate + CoA + ATP → (E)-4-coumaroyl-CoA + AMP + diphosphate  (cytosol)
   Genes: (FRACYDRAFT_277566 and FRACYDRAFT_197871) or (FRACYDRAFT_226782)

2. 4-Hydroxycinnamyl aldehyde:NADP+ oxidoreductase (CoA-cinnamoylating)
   (E)-4-coumaroyl-CoA + NADPH + H+ → 4-coumaraldehyde + CoA + NADP+  (cytosol)
   Genes: FRACYDRAFT_216298 and FRACYDRAFT_230532 and FRACYDRAFT_140828 and FRACYDRAFT_249520 and FRACYDRAFT_191127 and FRACYDRAFT_268205 and FRACYDRAFT_231993

3. 4-Coumaryl alcohol:NADP+ oxidoreductase
   4-coumaraldehyde + NADPH + H+ → NADP+ + 4-coumaryl alcohol  (cytosol)
   Genes: (FRACYDRAFT_268209) or (FRACYDRAFT_254526 and FRACYDRAFT_241520) or (FRACYDRAFT_215843 and FRACYDRAFT_235700 and FRACYDRAFT_254526 and FRACYDRAFT_241520)

4. Coniferyl aldehyde:NADP+ oxidoreductase (CoA-cinnamoylating)
   H+ + feruloyl-CoA + NADPH → coniferaldehyde + NADP+ + CoA  (cytosol)
   Genes: FRACYDRAFT_216298 and FRACYDRAFT_230532 and FRACYDRAFT_140828 and FRACYDRAFT_249520 and FRACYDRAFT_191127 and FRACYDRAFT_268205 and FRACYDRAFT_231993

5. coniferyl alcohol:NADP+ oxidoreductase
   coniferyl alcohol + NADP+ ⇌ coniferaldehyde + NADPH + H+  (cytosol)
   Genes: (FRACYDRAFT_254526 and FRACYDRAFT_241520) or (FRACYDRAFT_215843 and FRACYDRAFT_235700 and FRACYDRAFT_254526 and FRACYDRAFT_241520) or (FRACYDRAFT_268209)

6. S-adenosyl-L-methionine:3,4-dihydroxy-trans-cinnamate
   S-adenosyl-L-methionine + 5-hydroxy-coniferaldehyde → H+ + S-adenosyl-L-homocysteine + sinapaldehyde  (cytosol)
   Genes: FRACYDRAFT_269725

7. Sinapyl alcohol:NADP+ oxidoreductase
   sinapaldehyde + NADPH + H+ → sinapyl alcohol + NADP+  (cytosol)
   Genes: (FRACYDRAFT_268209) or (FRACYDRAFT_254526 and FRACYDRAFT_241520) or (FRACYDRAFT_215843 and FRACYDRAFT_235700 and FRACYDRAFT_254526 and FRACYDRAFT_241520)

Genes: FRACYDRAFT_277566, FRACYDRAFT_197871, FRACYDRAFT_226782, FRACYDRAFT_216298, FRACYDRAFT_230532, FRACYDRAFT_140828, FRACYDRAFT_249520, FRACYDRAFT_191127, FRACYDRAFT_268205, FRACYDRAFT_231993, FRACYDRAFT_268209, FRACYDRAFT_254526, FRACYDRAFT_241520, FRACYDRAFT_215843, FRACYDRAFT_235700, FRACYDRAFT_269725

Subsystem: phenylpropanoid biosynthesis